Organism: Methylobacterium gnaphalii. Proteins placed by automatic annotation (unreviewed entries).

Sub-pathway: (R)-pantoate from 3-methyl-2-oxobutanoate
Step 1 of 2: 3-methyl-2-oxobutanoate hydroxymethyltransferase (EC 2.1.2.11). Genes: panB3 (MGN01_05920, A0A512JFL8), panB (MGN01_43440, A0A512JRC5)
  (6R)-5,10-methylene-5,6,7,8-tetrahydrofolate + 3-methyl-2-oxobutanoate + H2O = 2-dehydropantoate + (6S)-5,6,7,8-tetrahydrofolate [RHEA:11824]
Step 2 of 2: 2-dehydropantoate 2-reductase (EC 1.1.1.169). Genes: MGN01_00300 (A0A512JE25), MGN01_10830 (A0A512JGZ3), MGN01_37540 (A0A512JPP1)
  (R)-pantoate + NADP(+) = 2-dehydropantoate + NADPH + H(+) [RHEA:16233]

Sub-pathway: (R)-pantothenate from (R)-pantoate and beta-alanine
Step 1 of 1: pantoate--beta-alanine ligase (AMP-forming) (EC 6.3.2.1). Genes: panC (MGN01_15430, A0A512JIB3)
  (R)-pantoate + beta-alanine + ATP = (R)-pantothenate + AMP + diphosphate + H(+) [RHEA:10912]

Pathway: (R)-pantothenate biosynthesis (cofactor biosynthesis) in Methylobacterium gnaphalii.
